Pyridoxal 5'-phosphate biosynthesis in Scopulibacillus darangshiensis

Class: Cofactor biosynthesis. Proteins placed by automatic annotation (unreviewed entries).

Member: pyridoxal 5'-phosphate synthase (glutamine hydrolyzing) (EC 4.3.3.6). Genes: pdxS (EV207_13733, A0A4R2NL54)
  aldehydo-D-ribose 5-phosphate + D-glyceraldehyde 3-phosphate + L-glutamine = pyridoxal 5'-phosphate + L-glutamate + phosphate + 3 H2O + H(+) [RHEA:31507]
Member: pyridoxal 5'-phosphate synthase (glutamine hydrolyzing) (EC 4.3.3.6); glutaminase (EC 3.5.1.2). Genes: pdxT (EV207_13732, A0A4R2NKW8)
  aldehydo-D-ribose 5-phosphate + D-glyceraldehyde 3-phosphate + L-glutamine = pyridoxal 5'-phosphate + L-glutamate + phosphate + 3 H2O + H(+) [RHEA:31507]
  L-glutamine + H2O = L-glutamate + NH4(+) [RHEA:15889]
